One subsystem of KBase model GCF_000299115.1, a genome-scale metabolic model of alpha proteobacterium HIMB59: 4 reactions and 2 genes.
The model file names no subsystems; reactions are grouped by the subsystem or pathway that their identifiers have in BiGG, VMH, KEGG or MetaCyc, so a group may be only a fragment of its pathway.

1. 2C-methyl-D-erythritol 2,4 cyclodiphosphate dehydratase
   NADH + H+ + 2-C-methyl-D-erythritol2-4-cyclodiphosphate → H2O + NAD + 1-Hydroxy-2-methyl-2-butenyl 4-diphosphate  (cytosol)
   Genes: HIMB59_RS04545

2. thiazole phosphate synthesis
   ATP + L-Tyrosine + L-Cysteine + 1-deoxy-D-xylulose5-phosphate → H2O + CO2 + PPi + AMP + L-Alanine + 2 H+ + 4-Methyl-5--2-phosphoethyl-thiazole + 4-Hydroxy-benzylalcohol  (cytosol)
   Genes: HIMB59_RS07645

3. 4-amino-2-methyl-5-phosphomethylpyrimidine synthetase
   H2O + NAD + AIR → NADH + 2 Formate + 4 H+ + 4-Amino-5-phosphomethyl-2-methylpyrimidine  (cytosol)

4. S-adenosylmethione:2-demethylmenaquinone methyltransferase
   S-Adenosyl-L-methionine + 2-Demethylmenaquinone 8 → S-Adenosyl-homocysteine + H+ + Menaquinone 8  (cytosol)

Subsystem: Cofactor and Prosthetic Group Biosynthesis